Proteasomal Pup-dependent pathway in Haloechinothrix alba

Class: Protein degradation. Proteins placed by automatic annotation (unreviewed entries).

Other members. Genes: pup (SAMN06265360_11999, A0A238Z786), prcB (SAMN06265360_11998, A0A238Z7S0), prcA (SAMN06265360_11997, A0A238Z818), pafA (SAMN06265360_11996, A0A238Z8R2)
